One subsystem of sjapgem S.japonica carotenoid curated, a genome-scale metabolic model of Saccharina japonica: 3 reactions and 17 genes.

- ethanol + NAD+ ⇌ acetaldehyde + NADH + H+ in the cytosol. alcohol dehydrogenase (NAD), encoded by (SJ21601) or (SJ14768) or (SJ07759).
- acetaldehyde + H2O + NAD+ → 2 H+ + acetate + NADH in the cytosol. aldehyde dehydrogenase (NAD), encoded by (SJ11330) or (SJ06470) or (SJ22552) or (SJ17249) or (SJ06047) or (SJ00435) or (SJ09287) or (SJ06359) or (SJ11331) or (SJ10107) or (SJ06456) or (SJ05897).
- coenzyme A + acetate + ATP → diphosphate + acetyl-CoA + AMP in the cytosol. acetate-CoA ligase, encoded by (SJ16901) or (SJ08601).

Genes: SJ16901, SJ08601, SJ21601, SJ14768, SJ07759, SJ11330, SJ06470, SJ22552, SJ17249, SJ06047, SJ00435, SJ09287, SJ06359, SJ11331, SJ10107, SJ06456, SJ05897

Subsystem: ethanol degradation II